Cagra.0483s0055 targets
Capsella grandiflora, PlantRegMap

Method: promoter motif matches that lie in conserved elements or pass the FunTFBS conservation filter

Targets with a functional binding site (FunTFBS) (3):
Cagra.2925s0040, Cagra.4122s0005, Cagra.8694s0001

Targets with a motif in a conserved element (63):
Cagra.5070s0021, Cagra.2231s0002, Cagra.1725s0132, Cagra.1226s0020, Cagra.0301s0061, Cagra.0834s0042, Cagra.1211s0018, Cagra.0003s0026, Cagra.11026s0002, Cagra.4902s0004, Cagra.0495s0066, Cagra.3793s0009, Cagra.7717s0001, Cagra.1317s0046, Cagra.4395s0022, Cagra.4290s0005, Cagra.1225s0033, Cagra.6594s0009, Cagra.0228s0058, Cagra.0007s0021, Cagra.1629s0080, Cagra.5120s0008, Cagra.5180s0006, Cagra.7254s0001, Cagra.0926s0029,
Cagra.5770s0003, Cagra.1535s0003, Cagra.1777s0025, Cagra.4909s0047, Cagra.0558s0008, Cagra.3262s0010, Cagra.0255s0002, Cagra.2310s0007, Cagra.2991s0042, Cagra.0444s0001, Cagra.10304s0007, Cagra.1671s0195, Cagra.1945s0005, Cagra.0594s0006, Cagra.6122s0001, Cagra.0799s0041, Cagra.1372s0011, Cagra.1060s0003, Cagra.0016s0004, Cagra.1508s0172, Cagra.1655s0059, Cagra.7354s0004, Cagra.0712s0025, Cagra.8874s0005, Cagra.0917s0050,
Cagra.9457s0002, Cagra.3373s0038, Cagra.5414s0048, Cagra.3217s0012, Cagra.0596s0043, Cagra.1725s0115, Cagra.0277s0010, Cagra.2257s0001, Cagra.4395s0092, Cagra.0133s0037, Cagra.1131s0007, Cagra.15463s0004, Cagra.0925s0053
